Organism: Arabidopsis lyrata. PlantSEED functional roles with their genes and reactions; genes were assigned by protein similarity to curated Arabidopsis enzymes.

Carbamoyl-phosphate synthase large chain (EC 6.3.5.5)
  genes: 473200
  H2O + 2 ATP + L-Glutamine + H2CO3 <=> 2 ADP + Phosphate + L-Glutamate + 2 H+ + Carbamoylphosphate
Carbamoyl-phosphate synthase small chain (EC 6.3.5.5)
  genes: 318572, 484564
  H2O + 2 ATP + L-Glutamine + H2CO3 <=> 2 ADP + Phosphate + L-Glutamate + 2 H+ + Carbamoylphosphate
N-acetylglutamate synthase (EC 2.3.1.1)
  genes: 482744, 490852, 900751, 481154
  Acetyl-CoA + L-Glutamate <=> CoA + H+ + N-Acetyl-L-glutamate
Acetylglutamate kinase (EC 2.7.2.8)
  genes: 486205
  ATP + N-Acetyl-L-glutamate <=> ADP + n-acetylglutamyl-phosphate
N-acetyl-gamma-glutamyl-phosphate reductase (EC 1.2.1.38)
  genes: 874873
  NADP + Phosphate + 2-Acetamido-5-oxopentanoate <=> NADPH + H+ + n-acetylglutamyl-phosphate
Acetylornithine deacetylase (EC 3.5.1.16)
  genes: 493091
  H2O + N-Acetylornithine <=> Acetate + Ornithine
Ornithine carbamoyltransferase (EC 2.1.3.3)
  genes: 476678
  Ornithine + Carbamoylphosphate <=> Phosphate + H+ + Citrulline
Argininosuccinate synthase (EC 6.3.4.5)
  genes: 914101
  ATP + L-Aspartate + Citrulline <=> PPi + AMP + H+ + L-Argininosuccinate
Argininosuccinate lyase (EC 4.3.2.1)
  genes: 487923
  L-Argininosuccinate <=> L-Arginine + Fumarate
Arginase (EC 3.5.3.1)
  genes: 489781, 489723, 882902
  H2O + L-Arginine => Ornithine + Urea
Urease (EC 3.5.1.5)
  genes: 894502
  H2O + 2 H+ + Urea => CO2 + 2 NH3
Acetylornithine aminotransferase (EC 2.6.1.11)
  genes: 878139
  2-Oxoglutarate + N-Acetylornithine <=> L-Glutamate + 2-Acetamido-5-oxopentanoate
Glutamate N-acetyltransferase (EC 2.3.1.35)
  genes: 482744
  L-Glutamate + N-Acetylornithine <=> Ornithine + N-Acetyl-L-glutamate

PlantSEED subsystem: Arginine metabolism and urea cycle.
Class: Amino acids
MetaCyc pathways covered: L-arginine biosynthesis II (acetyl cycle); L-ornithine biosynthesis I; nitric oxide biosynthesis II (mammals); urea degradation II